Histidine metabolism - Paenibacillus algicola
KEGG pathway palo00340
Organism: Paenibacillus algicola (Prokaryotes > Bacteria > Bacilli > Paenibacillus)
Genes are placed on KEGG's reference pathway by orthology. The organism may not use every step.
Class: Metabolism > Amino acid metabolism

Histidine biosynthesis, PRPP => histidine (module M00026, complete in this genome)
(1) 5-Phospho-alpha-D-ribose 1-diphosphate <=> 1-(5-Phospho-D-ribosyl)-ATP. 1-(5-Phospho-D-ribosyl)-ATP + Diphosphate <=> ATP + 5-Phospho-alpha-D-ribose 1-diphosphate (R01071, EC 2.4.2.17). Catalysed by ATP phosphoribosyltransferase: E6C60_0147; ATP phosphoribosyltransferase regulatory subunit: E6C60_0146.
(2) 1-(5-Phospho-D-ribosyl)-ATP => Phosphoribosyl-AMP. 1-(5-Phospho-D-ribosyl)-ATP + H2O <=> Phosphoribosyl-AMP + Diphosphate (R04035, EC 3.6.1.31). Catalysed by phosphoribosyl-AMP cyclohydrolase / phosphoribosyl-ATP pyrophosphohydrolase: E6C60_0153.
(3) Phosphoribosyl-AMP => 5-(5-Phospho-D-ribosylaminoformimino)-1-(5-phosphoribosyl)-imidazole-4-carboxamide. Phosphoribosyl-AMP + H2O <=> 5-(5-Phospho-D-ribosylaminoformimino)-1-(5-phosphoribosyl)-imidazole-4-carboxamide (R04037, EC 3.5.4.19). Catalysed by phosphoribosyl-AMP cyclohydrolase / phosphoribosyl-ATP pyrophosphohydrolase: E6C60_0153.
(4) 5-(5-Phospho-D-ribosylaminoformimino)-1-(5-phosphoribosyl)-imidazole-4-carboxamide <=> N-(5'-Phospho-D-1'-ribulosylformimino)-5-amino-1-(5''-phospho-D-ribosyl)-4-imidazolecarboxamide (R04640, EC 5.3.1.16). Catalysed by phosphoribosylformimino-5-aminoimidazole carboxamide ribotide isomerase: E6C60_0151, E6C60_0676.
(5) N-(5'-Phospho-D-1'-ribulosylformimino)-5-amino-1-(5''-phospho-D-ribosyl)-4-imidazolecarboxamide => D-erythro-1-(Imidazol-4-yl)glycerol 3-phosphate. N-(5'-Phospho-D-1'-ribulosylformimino)-5-amino-1-(5''-phospho-D-ribosyl)-4-imidazolecarboxamide + L-Glutamine <=> D-erythro-1-(Imidazol-4-yl)glycerol 3-phosphate + 1-(5'-Phosphoribosyl)-5-amino-4-imidazolecarboxamide + L-Glutamate (R04558, EC 4.3.2.10). Catalysed by imidazole glycerol-phosphate synthase subunit HisF: E6C60_0152, E6C60_0679; imidazole glycerol-phosphate synthase subunit HisH: E6C60_0150, E6C60_0678.
(6) D-erythro-1-(Imidazol-4-yl)glycerol 3-phosphate => 3-(Imidazol-4-yl)-2-oxopropyl phosphate. D-erythro-1-(Imidazol-4-yl)glycerol 3-phosphate <=> 3-(Imidazol-4-yl)-2-oxopropyl phosphate + H2O (R03457, EC 4.2.1.19). Catalysed by imidazoleglycerol-phosphate dehydratase: E6C60_0149.
(7) 3-(Imidazol-4-yl)-2-oxopropyl phosphate <=> L-Histidinol phosphate. L-Histidinol phosphate + 2-Oxoglutarate <=> 3-(Imidazol-4-yl)-2-oxopropyl phosphate + L-Glutamate (R03243, EC 2.6.1.9). Catalysed by histidinol-phosphate aminotransferase: E6C60_1860.
(8) L-Histidinol phosphate => L-Histidinol. L-Histidinol phosphate + H2O <=> L-Histidinol + Orthophosphate (R03013, EC 3.1.3.15). Catalysed by histidinol-phosphatase (PHP family): E6C60_0154, E6C60_3425.
(9) L-Histidinol => L-Histidinal. L-Histidinol + NAD+ <=> L-Histidinal + NADH + H+ (R03012, EC 1.1.1.23). Catalysed by histidinol dehydrogenase: E6C60_0148.
(10) L-Histidinal => L-Histidine. L-Histidinal + H2O + NAD+ <=> L-Histidine + NADH + H+ (R01163, EC 1.1.1.23). Catalysed by histidinol dehydrogenase: E6C60_0148.

Modules complete in this genome
  Histidine biosynthesis, PRPP => histidine (M00026)
